Organism: Thermasporomyces composti. Proteins placed by automatic annotation (unreviewed entries).

Sub-pathway: CoA from (R)-pantothenate
Step 1 of 5: pantothenate kinase (EC 2.7.1.33). Genes: coaX (DFJ64_2480, A0A3D9VFW3), coaA (DFJ64_2805, A0A3D9VJ65)
  (R)-pantothenate + ATP = (R)-4'-phosphopantothenate + ADP + H(+) [RHEA:16373]
Step 3 of 5: phosphopantothenoylcysteine decarboxylase (EC 4.1.1.36); phosphopantothenate--cysteine ligase (CTP) (EC 6.3.2.5). Genes: coaBC (DFJ64_3758, A0A3D9VC55)
  N-[(R)-4-phosphopantothenoyl]-L-cysteine + H(+) = (R)-4'-phosphopantetheine + CO2 [RHEA:16793]
  (R)-4'-phosphopantothenate + L-cysteine + CTP = N-[(R)-4-phosphopantothenoyl]-L-cysteine + CMP + diphosphate + H(+) [RHEA:19397]
Step 4 of 5: pantetheine-phosphate adenylyltransferase (EC 2.7.7.3). Genes: coaD (DFJ64_0599, A0A3D9V130)
  (R)-4'-phosphopantetheine + ATP + H(+) = 3'-dephospho-CoA + diphosphate [RHEA:19801]
Step 5 of 5: dephospho-CoA kinase (EC 2.7.1.24). Genes: coaE (DFJ64_0084, A0A3D9V3C7)
  3'-dephospho-CoA + ATP = ADP + CoA + H(+) [RHEA:18245]

Pathway: coenzyme A biosynthesis (cofactor biosynthesis) in Thermasporomyces composti.
